# Sulfur relay system - Haemophilus sp. oral taxon 036
KEGG pathway hay04122
Organism: Haemophilus sp. oral taxon 036 (Prokaryotes > Bacteria > other Gammaproteobacteria > Haemophilus)
Derived from the reference map by orthology, which does not show that the pathway is active here.
Class: Genetic Information Processing > Folding, sorting and degradation

Interactions and regulation (reference wiring, genes placed by orthology)
* C3V42_02570 [iscS] activates C3V42_02045 [tusA]/C3V42_04505 [tusA].
* C3V42_02045 [tusA]/C3V42_04505 [tusA] activates C3V42_04065 [tusD].
* C3V42_04065 [tusD] activates C3V42_04060 [tusC] and C3V42_08500 [tusE].
* C3V42_08500 [tusE] activates mnmA by binding.
* C3V42_00010 [moaD] binds moeB.
* C3V42_00010 [moaD] activates C3V42_00005 [MOCS2B].
* C3V42_02140 [ynjE] is linked to C3V42_02570 [iscS] (relation type not given).
* C3V42_02570 [iscS] activates moeB.
* C3V42_04055 [tusB] activates C3V42_04060 [tusC].
* C3V42_02570 [iscS] activates C3V42_00025 [thiI].

Genes
* C3V42_02570: IscS subfamily cysteine desulfurase [K04487; EC 2.8.1.7]
* C3V42_02045: hypothetical protein [K04085; EC 2.8.1.-]
* C3V42_04505: sulfurtransferase TusA [K04085; EC 2.8.1.-]
* C3V42_04055: hypothetical protein [K07237]
* C3V42_04060: sulfurtransferase TusC [K07236]
* C3V42_04065: sulfurtransferase TusD [K07235; EC 2.8.1.-]
* C3V42_08500: sulfurtransferase TusE [K11179; EC 2.8.1.-]
* mnmA (C3V42_06445): tRNA 2-thiouridine(34) synthase MnmA [K00566; EC 2.8.1.13]
* C3V42_00005: molybdopterin synthase catalytic subunit MoaE [K03635; EC 2.8.1.12]
* C3V42_00020: GTP 3',8-cyclase MoaA [K03639; EC 4.1.99.22]
* C3V42_00010: molybdopterin synthase sulfur carrier subunit [K03636]
* C3V42_02140: sulfurtransferase [K21028; EC 2.8.1.11]
* moeB (C3V42_00355): molybdopterin-synthase adenylyltransferase MoeB [K21029; EC 2.7.7.80]
* moaC (C3V42_00015): cyclic pyranopterin monophosphate synthase MoaC [K03637; EC 4.6.1.17]
* C3V42_05840: molybdopterin adenylyltransferase [K03831; EC 2.7.7.75]
* C3V42_00025: tRNA 4-thiouridine(8) synthase ThiI [K03151; EC 2.8.1.4]
